Histidine metabolism - Halothermothrix orenii
KEGG pathway hor00340
Organism: Halothermothrix orenii (Prokaryotes > Bacteria > Clostridia > Halothermothrix)
The steps and any description are KEGG's general ones. This genome's genes are matched to them by orthology.
Class: Metabolism > Amino acid metabolism

Histidine biosynthesis, PRPP => histidine (module M00026, complete in this genome)
Step 1: 5-Phospho-alpha-D-ribose 1-diphosphate <=> 1-(5-Phospho-D-ribosyl)-ATP. 1-(5-Phospho-D-ribosyl)-ATP + Diphosphate <=> ATP + 5-Phospho-alpha-D-ribose 1-diphosphate (R01071, EC 2.4.2.17). Catalysed by ATP phosphoribosyltransferase: Hore_02190; ATP phosphoribosyltransferase regulatory subunit: Hore_02180.
Step 2: 1-(5-Phospho-D-ribosyl)-ATP => Phosphoribosyl-AMP. 1-(5-Phospho-D-ribosyl)-ATP + H2O <=> Phosphoribosyl-AMP + Diphosphate (R04035, EC 3.6.1.31). Catalysed by phosphoribosyl-AMP cyclohydrolase / phosphoribosyl-ATP pyrophosphohydrolase: Hore_02250.
Step 3: Phosphoribosyl-AMP => 5-(5-Phospho-D-ribosylaminoformimino)-1-(5-phosphoribosyl)-imidazole-4-carboxamide. Phosphoribosyl-AMP + H2O <=> 5-(5-Phospho-D-ribosylaminoformimino)-1-(5-phosphoribosyl)-imidazole-4-carboxamide (R04037, EC 3.5.4.19). Catalysed by phosphoribosyl-AMP cyclohydrolase / phosphoribosyl-ATP pyrophosphohydrolase: Hore_02250.
Step 4: 5-(5-Phospho-D-ribosylaminoformimino)-1-(5-phosphoribosyl)-imidazole-4-carboxamide <=> N-(5'-Phospho-D-1'-ribulosylformimino)-5-amino-1-(5''-phospho-D-ribosyl)-4-imidazolecarboxamide (R04640, EC 5.3.1.16). Catalysed by phosphoribosylformimino-5-aminoimidazole carboxamide ribotide isomerase: Hore_02230.
Step 5: N-(5'-Phospho-D-1'-ribulosylformimino)-5-amino-1-(5''-phospho-D-ribosyl)-4-imidazolecarboxamide => D-erythro-1-(Imidazol-4-yl)glycerol 3-phosphate. N-(5'-Phospho-D-1'-ribulosylformimino)-5-amino-1-(5''-phospho-D-ribosyl)-4-imidazolecarboxamide + L-Glutamine <=> D-erythro-1-(Imidazol-4-yl)glycerol 3-phosphate + 1-(5'-Phosphoribosyl)-5-amino-4-imidazolecarboxamide + L-Glutamate (R04558, EC 4.3.2.10). Catalysed by imidazole glycerol-phosphate synthase subunit HisF: Hore_02240; imidazole glycerol-phosphate synthase subunit HisH: Hore_02220.
Step 6: D-erythro-1-(Imidazol-4-yl)glycerol 3-phosphate => 3-(Imidazol-4-yl)-2-oxopropyl phosphate. D-erythro-1-(Imidazol-4-yl)glycerol 3-phosphate <=> 3-(Imidazol-4-yl)-2-oxopropyl phosphate + H2O (R03457, EC 4.2.1.19). Catalysed by imidazoleglycerol-phosphate dehydratase: Hore_02210.
Step 7: 3-(Imidazol-4-yl)-2-oxopropyl phosphate <=> L-Histidinol phosphate. L-Histidinol phosphate + 2-Oxoglutarate <=> 3-(Imidazol-4-yl)-2-oxopropyl phosphate + L-Glutamate (R03243, EC 2.6.1.9). Catalysed by histidinol-phosphate aminotransferase: Hore_01850, Hore_01910.
Step 8: L-Histidinol phosphate => L-Histidinol. L-Histidinol phosphate + H2O <=> L-Histidinol + Orthophosphate (R03013, EC 3.1.3.15). Catalysed by histidinol-phosphatase (PHP family): Hore_11520.
Step 9: L-Histidinol => L-Histidinal. L-Histidinol + NAD+ <=> L-Histidinal + NADH + H+ (R03012, EC 1.1.1.23). Catalysed by histidinol dehydrogenase: Hore_02200.
Step 10: L-Histidinal => L-Histidine. L-Histidinal + H2O + NAD+ <=> L-Histidine + NADH + H+ (R01163, EC 1.1.1.23). Catalysed by histidinol dehydrogenase: Hore_02200.

Modules complete in this genome
Histidine biosynthesis, PRPP => histidine (M00026)
